Streptomycin biosynthesis - Mycobacterium paragordonae
KEGG pathway mpag00521
Organism: Mycobacterium paragordonae (Prokaryotes > Bacteria > Actinomycetota > Mycobacterium)
Genes are placed on KEGG's reference pathway by orthology. The organism may not use every step.
Class: Metabolism > Biosynthesis of other secondary metabolites

Streptomycin is an aminocyclitol-aminoglycoside antibiotic produced by Streptomyces griseus. Streptomycin consists of aminocyclitol (streptidine), 6-deoxyhexose (streptose), and N-methyl-L-glucosamine moieties, which are formed by independent biosynthetic pathways. All of the moieties are derived from D-glucose. The streptidine moiety is synthesized via myo-inositol, which is then oxidized at C-1 and transaminated to give scyllo-inosamine. After phosphorylation, the compound is transamidinated by arginine. The same procedure is repeated at the C-3 position. The streptose moiety is made from D-glucose via a dTDP-glucose pathway. The exact biosynthetic route for the N-methyl-L-glucosamine moiety is unknown, though the biosynthetic gene cluster have been proposed.

dTDP-L-Rha biosynthesis, Glc-1P => dTDP-L-Rha (module M00793, complete in this genome):
Step 1: D-Glucose 1-phosphate => dTDP-glucose. dTTP + D-Glucose 1-phosphate <=> Diphosphate + dTDP-glucose (R02328, EC 2.7.7.24). Catalysed by glucose-1-phosphate thymidylyltransferase: rfbA (C0J29_03475).
Step 2: dTDP-glucose => dTDP-4-oxo-6-deoxy-D-glucose. dTDP-glucose <=> dTDP-4-oxo-6-deoxy-D-glucose + H2O (R06513, EC 4.2.1.46). Catalysed by dTDP-glucose 4,6-dehydratase: rfbB (C0J29_06000).
Step 3: dTDP-4-oxo-6-deoxy-D-glucose <=> dTDP-4-dehydro-beta-L-rhamnose (R06514, EC 5.1.3.13). Catalysed by dTDP-4-dehydrorhamnose 3,5-epimerase: rfbC (C0J29_05995).
Step 4: dTDP-4-dehydro-beta-L-rhamnose => dTDP-L-rhamnose. dTDP-L-rhamnose + NADP+ <=> dTDP-4-dehydro-beta-L-rhamnose + NADPH + H+ (R02777, EC 1.1.1.133). Catalysed by dTDP-4-dehydrorhamnose reductase: rfbD (C0J29_07105).

Further reactions:
D-Glucose 1-phosphate <=> D-Glucose 6-phosphate (R08639, EC 5.4.2.2). Catalysed by phosphoglucomutase: C0J29_09100.
D-Glucose 6-phosphate <=> 1D-myo-Inositol 3-phosphate (R07324, EC 5.5.1.4). Catalysed by myo-inositol-1-phosphate synthase: C0J29_00375.
1D-myo-Inositol 3-phosphate => myo-Inositol. 1D-myo-Inositol 3-phosphate + H2O <=> myo-Inositol + Orthophosphate (R01187, EC 3.1.3.25). Catalysed by myo-inositol-1(or 4)-monophosphatase: C0J29_11525, C0J29_13620.
D-Glucose => D-Glucose 6-phosphate. ATP + D-Glucose <=> ADP + D-Glucose 6-phosphate (R00299, EC 2.7.1.2). Catalysed by glucokinase: C0J29_05405.

Modules complete in this genome:
dTDP-L-Rha biosynthesis, Glc-1P => dTDP-L-Rha (M00793)
